Organism: Solanum tuberosum
Source: MapMan bin assignment (PLAZA 5.0)

Cytosolic (1):
- LOC102581392 (polyamine oxidase 1)

Peroxisomal (4):
LOC102598184, LOC102594410, LOC102591553, LOC102605222

Subgroup 3 (4):
LOC102579310 LOC102597076 LOC102603548 LOC102605774

MapMan bin: Polyamine metabolism > polyamine degradation > FAD-dependent polyamine oxidase activities
Identifier: 8.5.2
Parent bin: Polyamine metabolism > polyamine degradation
Child terms with annotated genes: Polyamine metabolism > polyamine degradation > FAD-dependent polyamine oxidase activities > cytosolic polyamine oxidase (PAO1) (1); Polyamine metabolism > polyamine degradation > FAD-dependent polyamine oxidase activities > peroxisomal polyamine oxidase (PAO2/3/4) (4); Polyamine metabolism > polyamine degradation > FAD-dependent polyamine oxidase activities > polyamine oxidase (PAO5) (4)
